Organism: Homo sapiens
Evidence: text mining, prediction, high-throughput screens or automatic expansion of pathway diagrams; not curated as such by hand

Text-mined or predicted regulation:
Transcription factors without a cited paper, each regulates transcription of [this gene product]: BRF2 [ReMap, DoRothEA confidence D]; CEBPA, E2F4, FOXA1, GATA2, SPI1, STAT1 [PAZAR, DoRothEA confidence D]; FOS [ENCODE-proximal, PAZAR, DoRothEA confidence D]; PBX3, STAT3 [ENCODE-proximal]

Target: SLC46A3
Identifier: Q7Z3Q1
Protein name: Lysosomal proton-coupled steroid conjugate and bile acid symporter SLC46A3